One subsystem of EMBL GEMs Agarivorans albus MKT 106, a genome-scale metabolic model of Agarivorans albus MKT 106: 3 reactions and 2 genes.
The model file names no subsystems; reactions are grouped by the subsystem or pathway that their identifiers have in BiGG, VMH, KEGG or MetaCyc, so a group may be only a fragment of its pathway.

1. Acetoin dehydrogenase, EC 1.1.1.303
   Nicotinamide adenine dinucleotide + R Acetoin => H+ + Nicotinamide adenine dinucleotide - reduced + Diacetyl  (cytosol)
   Genes: WP_016404002.1

2. Acetoin dehydrogenase
   Nicotinamide adenine dinucleotide phosphate + R Acetoin => H+ + Nicotinamide adenine dinucleotide phosphate - reduced + Diacetyl  (cytosol)
   Genes: WP_016404002.1

3. HCO3 equilibration reaction, EC 4.2.1.1
   CO2 + H2O <=> H+ + Bicarbonate  (cytosol)
   Genes: WP_016402401.1 (can also be spontaneous)

Genes: WP_016404002.1, WP_016402401.1

Subsystem: Butanoate metabolism